# External stimuli response > temperature

Organism: Vanilla planifolia
Source: MapMan bin assignment (PLAZA 5.0)

External stimuli response > temperature > sensing and signalling (4):
- HPP92_001892
- HPP92_001893
- HPP92_014242
- HPP92_021086

External stimuli response > temperature > heat response (8):
HPP92_003755, HPP92_005384, HPP92_009528, HPP92_009553, HPP92_012645, HPP92_012820, HPP92_014661, HPP92_022976

External stimuli response > temperature > cold response (8):
HPP92_011057, HPP92_002251, HPP92_007015, HPP92_013008, HPP92_014410, HPP92_019496, HPP92_008452, HPP92_013990

Identifier: 26.4
Parent bin: External stimuli response
Child terms with annotated genes: External stimuli response > temperature > sensing and signalling (4); External stimuli response > temperature > heat response (8); External stimuli response > temperature > cold response (8)
